Biosynthesis of various siderophores - Actinokineospora sp. UTMC 2448
KEGG pathway actu00975
Organism: Actinokineospora sp. UTMC 2448 (Prokaryotes > Bacteria > Actinomycetota > Actinokineospora)
Projected from a reference pathway through KEGG orthologs, so not all of it need apply to this organism.
Class: Metabolism > Biosynthesis of other secondary metabolites

Reactions
- Links L-Aspartate 4-semialdehyde and L-2,4-Diaminobutanoate. L-Glutamate + L-Aspartate 4-semialdehyde <=> 2-Oxoglutarate + L-2,4-Diaminobutanoate (R06977, EC 2.6.1.76). Catalysed by diaminobutyrate-2-oxoglutarate transaminase: ectB (Actkin_00429).
- Cadaverine + FADH2 + Oxygen <=> N-Hydroxycadaverine + FAD + H2O (R13598, EC 1.14.13.-). Catalysed by putrescine/cadaverine/1,3-diaminopropane N-hydroxylase: iucD (Actkin_01798).
